Protein homeostasis > ubiquitin-proteasome system > 26S proteasome
Capsicum annuum, MapMan bin assignment (PLAZA 5.0)

Identifier: 19.2.5
Parent bin: Protein homeostasis > ubiquitin-proteasome system
Child terms with annotated genes: Protein homeostasis > ubiquitin-proteasome system > 26S proteasome > 20S core particle (22); Protein homeostasis > ubiquitin-proteasome system > 26S proteasome > 19S regulatory particle (30); Protein homeostasis > ubiquitin-proteasome system > 26S proteasome > regulation (2)

Protein homeostasis > ubiquitin-proteasome system > 26S proteasome > 20S core particle (22):
CAN.G1019.4, CAN.G106.10, CAN.G1094.26, CAN.G1226.42, CAN.G128.104, CAN.G1661.16, CAN.G1736.4, CAN.G186.3, CAN.G228.7, CAN.G258.1, CAN.G351.6, CAN.G358.42, CAN.G43.20, CAN.G546.2, CAN.G588.64, CAN.G694.13, CAN.G694.91, CAN.G702.39, CAN.G760.8, CAN.G782.3, CAN.G809.65, CAN.G959.39

Protein homeostasis > ubiquitin-proteasome system > 26S proteasome > 19S regulatory particle (30):
- CAN.G1274.20
- CAN.G1459.15
- CAN.G146.2
- CAN.G1544.8
- CAN.G1633.3
- CAN.G181.23
- CAN.G1817.6
- CAN.G209.5
- CAN.G282.39
- CAN.G305.29
- CAN.G371.38
- CAN.G452.8
- CAN.G5.24
- CAN.G500.8
- CAN.G5443.1
- CAN.G56.9
- CAN.G567.30
- CAN.G588.90
- CAN.G588.91
- CAN.G765.18
- CAN.G771.53
- CAN.G782.27
- CAN.G787.28
- CAN.G790.50
- CAN.G812.34
- CAN.G874.66
- CAN.G886.11
- CAN.G964.26
- CAN.G964.27
- CAN.G990.4

Protein homeostasis > ubiquitin-proteasome system > 26S proteasome > regulation (2):
- CAN.G697.2
- CAN.G697.3
